Organism: Triticum aestivum
Source: MapMan bin assignment (PLAZA 5.0)

Genes assigned to this bin (72):
LOC123064204, LOC123133824, LOC123084766, LOC123054058, LOC123041827, LOC123121657, LOC123103641, LOC123185883, LOC123127866, LOC123166229, LOC123066285, LOC123154516, LOC123085098, LOC123133826, LOC123139011, LOC123098588, LOC123095118, LOC123078654, LOC123150202, LOC123070214, TraesCS2D03G0878100, LOC123130373, LOC123172755, TraesCS4B03G0642500, LOC123104045,
LOC123093444, LOC123082964, LOC123181682, LOC123169373, LOC123138126, LOC123130371, LOC123145385, LOC123104509, LOC123052429, LOC123175144, LOC123082963, LOC123151442, LOC123049094, LOC123081684, LOC123122272, LOC123073519, LOC123112794, LOC123172162, LOC780585, LOC123121418, LOC123141210, LOC123082965, LOC123092034, LOC123041086, LOC123141582,
LOC123128272, TraesCS6D03G0239800, LOC123185052, LOC123116131, LOC123046159, LOC123098168, LOC123185787, TraesCS7D03G0180600, LOC123061582, LOC123041724, LOC123098382, LOC123049792, LOC123116252, TraesCS4A03G1007700, LOC123164458, LOC123097617, LOC780680, LOC123160077, LOC123098723, LOC123134344, LOC123112273, LOC123103921

MapMan bin: RNA biosynthesis > transcriptional regulation > Homeobox  transcription factor superfamily > transcription factor (HD-ZIP I/II)
Identifier: 15.5.3.1
Parent bin: RNA biosynthesis > transcriptional regulation > Homeobox  transcription factor superfamily
